Organism: Colletotrichum asianum. Proteins placed by automatic annotation (unreviewed entries).

Sub-pathway: sirohydrochlorin from precorrin-2
Step 1 of 1: precorrin-2 dehydrogenase (EC 1.3.1.76). Genes: GQ607_004980 (A0A8H3WL36)
  precorrin-2 + NAD(+) = sirohydrochlorin + NADH + 2 H(+) [RHEA:15613]

Pathway: siroheme biosynthesis (porphyrin-containing compound metabolism) in Colletotrichum asianum.
